Murein Biosynthesis in Alteromonas confluentis KCTC 42603
Subsystem of EMBL GEMs Alteromonas confluentis KCTC 42603, a genome-scale metabolic model of Alteromonas confluentis KCTC 42603. It holds 12 reactions and 6 genes.
The model file names no subsystems; reactions are grouped by the subsystem or pathway that their identifiers have in BiGG, VMH, KEGG or MetaCyc, so a group may be only a fragment of its pathway.

1. Murein D,D-carboxypeptidase (murein5p3p) (periplasm) (MDDCP5pp), EC 3.4.16.4
   H2O + Two linked disacharide pentapeptide and tripeptide murein units (uncrosslinked, middle of chain) => D-Alanine + Two linked disacharide tetrapeptide and tripeptide murein units (uncrosslinked, middle of chain)  (periplasm)
   Genes: WP_083272930.1

2. Murein L,D-carboxypeptidase (murein4p3p) (periplasm) (MLDCP2Bpp), EC 3.4.17.13
   H2O + Two linked disacharide tetrapeptide and tripeptide murein units (uncrosslinked, middle of chain) => D-Alanine + Two linked disacharide tripeptide murein units (uncrosslinked, middle of chain)  (periplasm)

3. Murein polymerizing transglycosylase (MPTG)
   2 Undecaprenyl-diphospho-N-acetylmuramoyl-(N-acetylglucosamine)-L-ala-D-glu-meso-2,6-diaminopimeloyl-D-ala-D-ala [cytosol] => 2 H+ [cytosol] + 2 Undecaprenyl diphosphate [cytosol] + Two linked disacharide pentapeptide murein units (uncrosslinked, middle of chain) [periplasm]
   Genes: WP_070126473.1 or WP_070126524.1 or (WP_070126473.1 and WP_070126656.1) or (WP_070126524.1 and WP_070126656.1)

4. Murein crosslinking transpeptidase 1A:(A2pm->D-ala) (periplasm) (MCTP1App)
   Two linked disacharide pentapeptide murein units (uncrosslinked, middle of chain) => D-Alanine + Two disacharide linked murein units, pentapeptide crosslinked tetrapeptide (A2pm->D-ala) (middle of chain)  (periplasm)
   Genes: WP_070124185.1 or WP_070124989.1 or WP_070126473.1 or WP_070126524.1

5. Murein D,D-carboxypeptidase (murein5px4p) (periplasm) (MDDCP1pp), EC 3.4.16.4
   H2O + Two disacharide linked murein units, pentapeptide crosslinked tetrapeptide (A2pm->D-ala) (middle of chain) => D-Alanine + Two disacharide linked murein units, tetrapeptide corsslinked tetrapeptide (A2pm->D-ala) (middle of chain)  (periplasm)
   Genes: WP_083272930.1

6. Murein crosslinking transpeptidase 1B:(A2pm->A2pm) (periplasm) (MCTP1Bpp)
   Two linked disacharide pentapeptide murein units (uncrosslinked, middle of chain) => D-Alanyl-D-alanine + Two disacharide linked murein units, pentapeptide corsslinked tripeptide (A2pm->A2pm) (middle of chain)  (periplasm)
   Genes: WP_070126473.1 or WP_070126524.1

7. Murein D,D-carboxypeptidase (murein5p5p) (periplasm) (MDDCP3pp), EC 3.4.16.4
   H2O + Two linked disacharide pentapeptide murein units (uncrosslinked, middle of chain) => D-Alanine + Two linked disacharide pentapeptide and tetrapeptide murein units (uncrosslinked, middle of chain)  (periplasm)
   Genes: WP_083272930.1

8. Murein D,D-carboxypeptidase (murein5p4p) (periplasm) (MDDCP4pp), EC 3.4.16.4
   H2O + Two linked disacharide pentapeptide and tetrapeptide murein units (uncrosslinked, middle of chain) => D-Alanine + Two linked disacharide tetrapeptide murein units (uncrosslinked, middle of chain)  (periplasm)
   Genes: WP_083272930.1

9. Murein L,D-carboxypeptidase (murein4p4p) (periplasm) (MLDCP1Bpp), EC 3.4.17.13
   H2O + Two linked disacharide tetrapeptide murein units (uncrosslinked, middle of chain) => D-Alanine + Two linked disacharide tetrapeptide and tripeptide murein units (uncrosslinked, middle of chain)  (periplasm)

10. Murein polymerizing transglycosylase 2 (three linked units) (MPTG2)
   Undecaprenyl-diphospho-N-acetylmuramoyl-(N-acetylglucosamine)-L-ala-D-glu-meso-2,6-diaminopimeloyl-D-ala-D-ala [cytosol] + Two linked disacharide pentapeptide murein units (uncrosslinked, middle of chain) [periplasm] => H+ [cytosol] + Undecaprenyl diphosphate [cytosol] + Three linked disacharide pentapeptide murein units (uncrosslinked, middle of chain) [periplasm]
   Genes: WP_070126473.1 or WP_070126524.1 or (WP_070126473.1 and WP_070126656.1) or (WP_070126524.1 and WP_070126656.1)

11. Murein crosslinking transpeptidase 1A:(A2pm->D-ala) (periplasm) (MCTP2App)
   Three linked disacharide pentapeptide murein units (uncrosslinked, middle of chain) => 2 D-Alanine + Three disacharide linked murein units (pentapeptide crosslinked tetrapeptide (A2pm->D-ala) tetrapeptide corsslinked tetrapeptide (A2pm->D-ala)) (middle of chain)  (periplasm)
   Genes: WP_070124185.1 or WP_070124989.1 or WP_070126473.1 or WP_070126524.1

12. Murein D,D-carboxypeptidase (murein5px4px4p) (periplasm) (MDDCP2pp), EC 3.4.16.4
   H2O + Three disacharide linked murein units (pentapeptide crosslinked tetrapeptide (A2pm->D-ala) tetrapeptide corsslinked tetrapeptide (A2pm->D-ala)) (middle of chain) => D-Alanine + Three disacharide linked murein units (tetrapeptide crosslinked tetrapeptide (A2pm->D-ala) & tetrapeptide corsslinked tetrapeptide (A2pm->D-ala)) (middle of chain)  (periplasm)
   Genes: WP_083272930.1

Genes: WP_070124185.1, WP_070124989.1, WP_070126473.1, WP_070126524.1, WP_083272930.1, WP_070126656.1